Organism: Tripterygium wilfordii
Source: MapMan bin assignment (PLAZA 5.0)

Component (4):
TWI18G0120, TWI36G0251, TWI75G0009, TWI75G1453

GTPase component (1):
TWI60G0475

MapMan bin: Protein biosynthesis > mRNA quality control > NMD Nonsense-Mediated Decay > eRF1-eRF3 aberrant mRNA detection complex
Identifier: 17.3.2.1
Parent bin: Protein biosynthesis > mRNA quality control > NMD Nonsense-Mediated Decay
Child terms with annotated genes: Protein biosynthesis > mRNA quality control > NMD Nonsense-Mediated Decay > eRF1-eRF3 aberrant mRNA detection complex > component eRF1 (4); Protein biosynthesis > mRNA quality control > NMD Nonsense-Mediated Decay > eRF1-eRF3 aberrant mRNA detection complex > GTPase component eRF3 (1)
